Porphyrin and chlorophyll metabolism in Eremothecium sinecaudum
Subsystem of ecModel_batch (Yeast-Species-GEMs, ec_Eremothecium_sinecaudum_GEM), a genome-scale metabolic model of Eremothecium sinecaudum. It holds 14 reactions and 13 genes.

reaction | equation | compartment | EC | gene rule | PMID
r_0479: glutamyl-tRNA synthetase | ATP + L-glutamate + tRNA(Glu) => AMP + diphosphate + Glu-tRNA(Glu) | cytoplasm | 6.1.1.17 | GUS1 [A0A0X8HW74_9SACH] | -
r_0480: glutamyl-tRNA synthetase | ATP + L-glutamate + tRNA(Glu) => AMP + diphosphate + Glu-tRNA(Glu) | mitochondrion | 6.1.1.17 | MSE1 [A0A125RDX3_9SACH] | -
r_0081No1: 5-aminolevulinate synthase (No1) | H+ [mitochondrion] + L-glycine [mitochondrion] + succinyl-CoA [mitochondrion] + 0.00042215 prot_A0A0X8HT60 [cytoplasm] => 5-aminolevulinate [mitochondrion] + CO2 [mitochondrion] + CoA [mitochondrion] | several | - | HEM1 [A0A0X8HT60_9SACH] | -
r_0935No1: porphobilinogen synthase (No1) | 2 5-aminolevulinate + 1.7253e-05 prot_A0A0X8HVP2 => H+ + 2 H2O + porphobilinogen | cytoplasm | - | HEM2 [A0A0X8HVP2_9SACH] | -
r_0557: hydroxymethylbilane synthase | H2O + 4 porphobilinogen => 4 ammonium + preuroporphyrinogen | cytoplasm | 2.5.1.61 | HEM3 [A0A0X8HT21_9SACH] | -
r_1083: uroporphyrinogen-III synthase | preuroporphyrinogen => H2O + uroporphyrinogen III | cytoplasm | 4.2.1.75 | HEM4 [A0A120K0P7_9SACH] | -
r_1082: uroporphyrinogen methyltransferase | 2 S-adenosyl-L-methionine + uroporphyrinogen III => H+ + precorrin-2 + 2 S-adenosyl-L-homocysteine | cytoplasm | 2.1.1.107 | MET1 [A0A120K189_9SACH] | -
r_0998: sirohydrochlorin dehydrogenase | NAD + precorrin-2 => H+ + NADH + sirohydrochlorin | cytoplasm | 1.3.1.76, 4.99.1.4 | MET8 [A0A109UYF0_9SACH] | -
r_0999: sirohydrochlorin ferrochetalase | iron(2+) + sirohydrochlorin => 3 H+ + siroheme | cytoplasm | 1.3.1.76, 4.99.1.4 | MET8 [A0A109UYF0_9SACH] | -
r_1081No1: uroporphyrinogen decarboxylase (uroporphyrinogen III) (No1) | 4 H+ + uroporphyrinogen III + 0.00087627 prot_A0A0X8HVW6 => 4 CO2 + coproporphyrinogen III | cytoplasm | - | HEM12 [A0A0X8HVW6_9SACH] | -
r_0304: coproporphyrinogen oxidase (O2 required) | coproporphyrinogen III + 2 H+ + oxygen => 2 CO2 + 2 H2O + protoporphyrinogen | cytoplasm | 1.3.3.3 | HEM13 [A0A109V0S6_9SACH] | -
r_0942No1: protoporphyrinogen oxidase (No1) | 3 oxygen [mitochondrion] + 2 protoporphyrinogen [mitochondrion] + 4.6296e-05 prot_A0A109UZW3 [cytoplasm] => 6 H2O [mitochondrion] + 2 protoporphyrin [mitochondrion] | several | - | HEM14 [A0A109UZW3_9SACH] | -
r_0436No1: ferrochelatase (No1) | iron(2+) [mitochondrion] + protoporphyrin [mitochondrion] + 0.00092593 prot_A0A109UYJ3 [cytoplasm] => ferroheme b [mitochondrion] + 2 H+ [mitochondrion] | several | - | HEM15 [A0A109UYJ3_9SACH] | -
r_0531: Heme O synthase | farnesyl diphosphate + ferroheme b + H2O => diphosphate + heme o | mitochondrion | 2.5.1.- | COX10 [A0A0X8HTF9_9SACH] | -